Organism: Amborella trichopoda
Source: MapMan bin assignment (PLAZA 5.0)

5'-end capping (5):
ATR0579G121, ATR0618G105, ATR0665G640, ATR0721G088, ATR0820G057

Messenger ribonucleoparticle (mRNP) export (29):
ATR0021G052 ATR0026G010 ATR0026G021 ATR0068G024 ATR0559G283 ATR0564G513 ATR0594G200 ATR0602G161 ATR0618G269 ATR0618G305 ATR0618G428 ATR0626G271 ATR0680G131 ATR0681G328 ATR0737G073 ATR0751G034 ATR0752G058 ATR0782G079 ATR0789G024 ATR0789G107 ATR0824G009 ATR0824G239 ATR0829G067 ATR0906G001 ATR0906G002
ATR1102G007 ATR1126G044 ATR1156G019 ATR1156G042

Organelle machinery (110):
ATR0006G031 ATR0026G013 ATR0048G013 ATR0049G008 ATR0057G041 ATR0064G047 ATR0068G066 ATR0078G007 ATR0099G060 ATR0100G037 ATR0165G017 ATR0177G053 ATR0178G031 ATR0199G030 ATR0311G003 ATR0315G083 ATR0559G008 ATR0561G134 ATR0561G266 ATR0564G018 ATR0564G053 ATR0564G068 ATR0564G154 ATR0564G350 ATR0564G395
ATR0564G450 ATR0564G477 ATR0568G182 ATR0580G046 ATR0580G194 ATR0582G189 ATR0582G312 ATR0602G031 ATR0602G276 ATR0602G277 ATR0605G089 ATR0618G023 ATR0624G084 ATR0626G201 ATR0626G245 ATR0626G321 ATR0626G384 ATR0661G389 ATR0661G556 ATR0661G573 ATR0665G144 ATR0665G230 ATR0665G386 ATR0665G475 ATR0665G600
ATR0665G619 ATR0680G066 ATR0681G239 ATR0684G046 ATR0684G222 ATR0684G236 ATR0691G002 ATR0691G008 ATR0693G010 ATR0693G293 ATR0693G343 ATR0697G078 ATR0705G141 ATR0705G146 ATR0706G175 ATR0730G125 ATR0736G224 ATR0737G079 ATR0743G151 ATR0743G184 ATR0751G068 ATR0751G161 ATR0751G214 ATR0751G221 ATR0752G181
ATR0753G124 ATR0763G088 ATR0767G125 ATR0796G079 ATR0796G092 ATR0796G314 ATR0800G015 ATR0804G041 ATR0804G061 ATR0807G087 ATR0810G178 ATR0820G094 ATR0824G238 ATR0827G159 ATR0827G173 ATR0829G190 ATR1089G116 ATR1089G136 ATR1091G061 ATR1096G047 ATR1096G061 ATR1096G066 ATR1096G149 ATR1098G047 ATR1098G151
ATR1101G016 ATR1101G023 ATR1125G057 ATR1136G092 ATR1136G116 ATR1149G004 ATR1149G030 ATR1153G029 ATR1159G027 ATR1159G087

Pre-mRNA splicing (136):
ATR0006G055, ATR0006G072, ATR0026G005, ATR0051G034, ATR0051G039, ATR0064G009, ATR0064G016, ATR0068G069, ATR0118G005, ATR0118G008, ATR0130G010, ATR0165G027, ATR0171G021, ATR0174G040, ATR0304G063, ATR0307G103, ATR0317G033, ATR0320G016, ATR0487G002, ATR0559G043, ATR0559G071, ATR0559G204, ATR0561G195, ATR0564G130, ATR0564G340,
ATR0564G474, ATR0564G498, ATR0564G528, ATR0579G060, ATR0580G086, ATR0580G092, ATR0580G275, ATR0580G296, ATR0580G403, ATR0582G093, ATR0582G232, ATR0584G087, ATR0584G134, ATR0584G244, ATR0594G043, ATR0598G163, ATR0602G008, ATR0602G148, ATR0605G003, ATR0605G032, ATR0605G350, ATR0605G393, ATR0618G015, ATR0618G025, ATR0618G038,
ATR0618G341, ATR0618G360, ATR0618G367, ATR0618G381, ATR0618G388, ATR0618G401, ATR0620G065, ATR0626G009, ATR0626G195, ATR0626G352, ATR0661G291, ATR0661G400, ATR0665G096, ATR0665G145, ATR0665G261, ATR0665G319, ATR0665G406, ATR0665G437, ATR0665G545, ATR0680G011, ATR0680G241, ATR0680G259, ATR0681G041, ATR0681G246, ATR0681G380,
ATR0686G136, ATR0691G181, ATR0691G293, ATR0693G354, ATR0697G198, ATR0705G182, ATR0705G200, ATR0706G002, ATR0706G006, ATR0712G044, ATR0733G064, ATR0733G122, ATR0733G224, ATR0736G013, ATR0736G117, ATR0736G172, ATR0737G103, ATR0743G001, ATR0743G139, ATR0743G149, ATR0749G037, ATR0749G071, ATR0751G069, ATR0751G159, ATR0753G017,
ATR0757G025, ATR0757G167, ATR0763G184, ATR0763G200, ATR0767G058, ATR0767G209, ATR0767G225, ATR0772G105, ATR0772G183, ATR0782G102, ATR0787G201, ATR0787G209, ATR0789G024, ATR0796G128, ATR0796G191, ATR0796G324, ATR0796G338, ATR0800G142, ATR0804G019, ATR0810G027, ATR0810G196, ATR0810G235, ATR0810G282, ATR0820G024, ATR0820G062,
ATR0820G198, ATR1089G094, ATR1089G128, ATR1091G072, ATR1098G071, ATR1101G079, ATR1120G029, ATR1127G132, ATR1127G209, ATR1132G106, ATR1149G106

3'-end (32):
ATR0037G053, ATR0051G026, ATR0051G051, ATR0165G057, ATR0307G027, ATR0568G050, ATR0568G179, ATR0605G352, ATR0661G572, ATR0665G118, ATR0665G544, ATR0680G292, ATR0680G416, ATR0681G274, ATR0684G019, ATR0691G225, ATR0693G336, ATR0697G259, ATR0705G203, ATR0739G197, ATR0745G072, ATR0752G038, ATR0753G129, ATR0767G254, ATR0807G011,
ATR0810G058, ATR0820G114, ATR0824G184, ATR0827G099, ATR0827G115, ATR1093G023, ATR1125G052

Surveillance (46):
ATR0705G208, ATR0165G029, ATR0618G385, ATR0307G062, ATR0124G018, ATR0605G322, ATR0751G014, ATR0724G057, ATR0626G226, ATR0693G369, ATR0598G050, ATR0794G134, ATR0772G062, ATR0118G017, ATR0772G162, ATR0317G075, ATR0602G285, ATR0697G262, ATR0624G131, ATR0665G368, ATR1158G023, ATR0626G366, ATR0680G374, ATR0602G055, ATR0665G233,
ATR0807G141, ATR0618G173, ATR0626G351, ATR0048G044, ATR0081G046, ATR0697G199, ATR0751G261, ATR0772G152, ATR0730G126, ATR0048G008, ATR0665G273, ATR0752G201, ATR0743G088, ATR0582G060, ATR0680G372, ATR1001G008, ATR0559G169, ATR0598G067, ATR0568G041, ATR0594G039, ATR0697G132

Modification (77):
ATR0661G077, ATR0564G365, ATR0796G118, ATR0580G344, ATR0697G179, ATR0665G477, ATR0796G051, ATR1120G197, ATR0721G160, ATR0665G626, ATR0564G168, ATR0665G226, ATR0564G440, ATR1134G072, ATR0752G010, ATR0665G236, ATR1091G091, ATR0810G200, ATR0332G004, ATR0759G009, ATR0618G080, ATR0315G095, ATR1136G066, ATR0115G037, ATR1127G174,
ATR0618G373, ATR0767G249, ATR1101G099, ATR0757G194, ATR0626G024, ATR0564G261, ATR0789G110, ATR0057G029, ATR1127G103, ATR0827G075, ATR0757G048, ATR0661G260, ATR0796G062, ATR0115G025, ATR0626G158, ATR0322G032, ATR0763G120, ATR0584G100, ATR0782G020, ATR1128G016, ATR0737G129, ATR0697G154, ATR0626G147, ATR0051G021, ATR0001G042,
ATR0147G023, ATR0796G111, ATR0602G202, ATR1136G121, ATR0580G190, ATR0824G040, ATR0665G194, ATR0686G233, ATR0307G033, ATR1152G109, ATR0706G205, ATR0605G072, ATR0749G096, ATR0665G346, ATR0582G303, ATR0561G126, ATR0661G229, ATR0605G041, ATR0665G248, ATR0751G138, ATR1132G118, ATR0716G012, ATR1136G089, ATR0661G072, ATR0697G168,
ATR0684G089, ATR0589G068

Ribonuclease activities (15):
ATR0315G067, ATR0579G170, ATR0584G126, ATR0618G001, ATR0680G137, ATR0680G148, ATR0693G226, ATR0705G157, ATR0736G228, ATR0787G117, ATR0796G043, ATR0800G162, ATR1101G088, ATR1101G102, ATR1120G201

Chaperone activities (2):
ATR0584G272, ATR0315G050

MRNA sequestration (14):
ATR0787G226, ATR0681G371, ATR0150G004, ATR0561G075, ATR0332G105, ATR0705G053, ATR0582G099, ATR0177G040, ATR0752G101, ATR0626G319, ATR0193G004, ATR0605G067, ATR0681G204, ATR0757G075

MRNA silencing (23):
ATR0006G091, ATR0037G070, ATR0068G053, ATR0083G035, ATR0559G259, ATR0579G118, ATR0618G249, ATR0618G315, ATR0629G135, ATR0661G011, ATR0661G093, ATR0665G425, ATR0665G622, ATR0697G034, ATR0723G093, ATR0730G184, ATR0752G127, ATR0757G205, ATR0767G065, ATR0807G123, ATR1098G117, ATR1120G049, ATR1120G112

MapMan bin: RNA processing
Identifier: 16
Child terms with annotated genes: RNA processing > RNA 5'-end capping (5); RNA processing > messenger ribonucleoparticle (mRNP) export (29); RNA processing > organelle machinery (110); RNA processing > pre-mRNA splicing (136); RNA processing > RNA 3'-end processing (32); RNA processing > RNA surveillance (46); RNA processing > RNA modification (77); RNA processing > ribonuclease activities (15); RNA processing > RNA chaperone activities (2); RNA processing > mRNA sequestration (14); RNA processing > mRNA silencing (23)
